A KEGG organism pathway
Organism: Anastrepha obliqua (West Indian fruit fly) (Eukaryotes > Animals > Insects > Diptera)
The steps and any description are KEGG's general ones. This genome's genes are matched to them by orthology.
Only part of this genome's gene assignments is listed here.

[Genes]
MRP (129247722): ATP-binding cassette, subfamily C (CFTR/MRP), member 1 [K05665; EC 7.6.2.3]
129235504: solute carrier family 23 (nucleobase transporter), member 1 [K14611]
129244455: proton-coupled folate transporter-like [K14613]
129243269: riboflavin transporter 2 [K14620]
Amnionless (129247906): protein amnionless [K18259]

Name of this pathway: Vitamin digestion and absorption - Anastrepha obliqua (West Indian fruit fly)
KEGG pathway aoq04977
Class: Organismal Systems > Digestive system
